A KEGG organism pathway
Organism: Enterococcus lactis (Prokaryotes > Bacteria > Bacilli > Enterococcus)
Derived from the reference map by orthology, which does not show that the pathway is active here.

Reactions:
  L-Glutamate => L-Glutamyl 5-phosphate. ATP + L-Glutamate <=> ADP + L-Glutamyl 5-phosphate (R00239, EC 2.7.2.11). Catalysed by glutamate 5-kinase: proB (I4Q40_12545).
  L-Glutamyl 5-phosphate => L-Glutamate 5-semialdehyde. L-Glutamate 5-semialdehyde + Orthophosphate + NADP+ <=> L-Glutamyl 5-phosphate + NADPH + H+ (R03313, EC 1.2.1.41). Catalysed by glutamate-5-semialdehyde dehydrogenase: I4Q40_12550.

Name of this pathway: Carbapenem biosynthesis - Enterococcus lactis
KEGG pathway elac00332
Class: Metabolism > Biosynthesis of other secondary metabolites

Carbapenems are broad-spectrum beta-lactam antibiotics, which are often considered as the antibiotics of last resort. A naturally occurring carbapenem, thienamycin, was first discovered in Streptomyces cattleya. This diagram shows how a simple carbapenem, carbapenem-3-carboxylate, is synthesized from malonyl-CoA and pyrroline-5-carboxylate. For structurally complex carbapenems, such as thienamycin, olivanic acid, epi-thienamycin and carbapenems of the OA-6129 group, uncertainty remains about the mechanism and timing for the inversion of the C-5 carbapenam bridgehead, the desaturation of the C-2/C-3 bond and the attachment of the C-2 and C-6 side chains.
